Organism: Trifolium pratense
Source: MapMan bin assignment (PLAZA 5.0)

Genes assigned to this bin (1):
- TPR.G26366

MapMan bin: Enzyme classification > EC_1 oxidoreductases > EC_1.18 oxidoreductase acting on iron-sulfur protein as donor
Identifier: 50.1.17
Parent bin: Enzyme classification > EC_1 oxidoreductases
